Clusters of the STRING functional association network
Organism: Thermosynechococcus elongatus

Mixed, incl. Lipid A metabolic process, and Permease LptG/LptF-related: tlr0012 (ORF_ID:tlr0012); tll0032 (UDP-3-O-(R-3-hydroxymyristoyl)-glucosamine N-acyltransferase); tll0321 (Lipid A disaccharide synthase); tll0573 (ORF_ID:tll0573); tlr0651 (Putative pre-16S rRNA nuclease); tlr0962 (ABC transporter ATP-binding protein); tll1550 (ORF_ID:tll1550); tll1570 (ORF_ID:tll1570); tll1571 (ABC transporter ATP-binding protein); tll1632 (ORF_ID:tll1632); tll1633 (Protein adenylyltransferase SelO); tll1634 (ORF_ID:tll1634); tll1635 (ORF_ID:tll1635); tll1706 (ORF_ID:tll1706); tll1784 (ORF_ID:tll1784); tlr1789 (ORF_ID:tlr1789); tlr1790 (UDP-3-O-acyl N-acetylglcosamine deacetylase); tlr1791 ((3R)-hydroxymyristoyl-[acyl carrier protein] dehydratase); tlr1792 (acyl-[acyl-carrier-protein]-UDP-N- acetylglucosamine o-acyltransferase); tll2224 (acyl-[acyl-carrier-protein]--UDP-N- acetylglucosamine o-acyltransferas); tll2310 (ORF_ID:tll2310)
Lipid A metabolic process, and Permease LptG/LptF-related: tlr0012 (ORF_ID:tlr0012); tll0032 (UDP-3-O-(R-3-hydroxymyristoyl)-glucosamine N-acyltransferase); tll0321 (Lipid A disaccharide synthase); tll0573 (ORF_ID:tll0573); tlr0651 (Putative pre-16S rRNA nuclease); tll1550 (ORF_ID:tll1550); tll1570 (ORF_ID:tll1570); tll1571 (ABC transporter ATP-binding protein); tll1706 (ORF_ID:tll1706); tll1784 (ORF_ID:tll1784); tlr1789 (ORF_ID:tlr1789); tlr1790 (UDP-3-O-acyl N-acetylglcosamine deacetylase); tlr1791 ((3R)-hydroxymyristoyl-[acyl carrier protein] dehydratase); tlr1792 (acyl-[acyl-carrier-protein]-UDP-N- acetylglucosamine o-acyltransferase); tll2224 (acyl-[acyl-carrier-protein]--UDP-N- acetylglucosamine o-acyltransferas)
Lipid A biosynthesis: tlr1789 (ORF_ID:tlr1789); tlr1790 (UDP-3-O-acyl N-acetylglcosamine deacetylase); tlr1791 ((3R)-hydroxymyristoyl-[acyl carrier protein] dehydratase); tlr1792 (acyl-[acyl-carrier-protein]-UDP-N- acetylglucosamine o-acyltransferase); tll2224 (acyl-[acyl-carrier-protein]--UDP-N- acetylglucosamine o-acyltransferas)
Mixed, incl. Permease LptG/LptF-related, and YqgF/RNase H-like domain: tlr0012 (ORF_ID:tlr0012); tlr0651 (Putative pre-16S rRNA nuclease); tll1570 (ORF_ID:tll1570); tll1571 (ABC transporter ATP-binding protein); tll1706 (ORF_ID:tll1706); tll1784 (ORF_ID:tll1784)
Mixed, incl. Glutamine synthetase/guanido kinase, catalytic domain, and LSM domain superfamily: tll0322 (Glutamate--cysteine ligase); tlr0872 (ORF_ID:tlr0872); tlr1170 (ORF_ID:tlr1170); tsr2295 (ORF_ID:tsr2295); tsl2468 (ORF_ID:tsl2468)
Mixed, incl. HlyD family secretion protein, and MacB-like periplasmic core domain: tll0007 (Cellulose synthase); tll0517 (ORF_ID:tll0517); tll0643 (ATP-binding protein of devA-like ABC transporter); tll0644 (devC-like ABC transporter permease protein); tll0645 (devB-like secretion protein); tll0646 (Pseudouridine synthase); tlr0903 (ORF_ID:tlr0903); tll1117 (ORF_ID:tll1117); tlr1159 (AcrB/AcrD/AcrF family protein); tlr1210 (GGDEF family protein); tll1383 (ABC transporter permease protein); tlr1605 (ORF_ID:tlr1605); gyrA-2 (DNA gyrase A subunit); tll1618 (Multidrug efflux transporter); tll1619 (Multidrug efflux transporter); tlr1743 (ORF_ID:tlr1743); tlr1769 (ABC transporter ATP-binding protein); tll1841 (ABC transporter ATP-binding protein); tlr1902 (Beta-xylanase)
Mixed, incl. Biotin-lipoyl like, and MacB-like periplasmic core domain: tll0517 (ORF_ID:tll0517); tll0643 (ATP-binding protein of devA-like ABC transporter); tll0644 (devC-like ABC transporter permease protein); tll0645 (devB-like secretion protein); tll0646 (Pseudouridine synthase); tll1117 (ORF_ID:tll1117); tlr1159 (AcrB/AcrD/AcrF family protein); tll1383 (ABC transporter permease protein); gyrA-2 (DNA gyrase A subunit); tll1618 (Multidrug efflux transporter); tll1619 (Multidrug efflux transporter); tlr1743 (ORF_ID:tlr1743); tlr1769 (ABC transporter ATP-binding protein); tll1841 (ABC transporter ATP-binding protein)
MacB-like periplasmic core domain, and MacB, ATP-binding domain: tll1117 (ORF_ID:tll1117); tll1383 (ABC transporter permease protein); tlr1743 (ORF_ID:tlr1743); tlr1769 (ABC transporter ATP-binding protein); tll1841 (ABC transporter ATP-binding protein)
MMPL family, and RND efflux pump, membrane fusion protein: tll0517 (ORF_ID:tll0517); tlr1159 (AcrB/AcrD/AcrF family protein); gyrA-2 (DNA gyrase A subunit); tll1618 (Multidrug efflux transporter); tll1619 (Multidrug efflux transporter)
Mixed, incl. PilZ domain, and Outer membrane efflux protein: tll0007 (Cellulose synthase); tlr0903 (ORF_ID:tlr0903); tlr1210 (GGDEF family protein); tlr1605 (ORF_ID:tlr1605); tlr1902 (Beta-xylanase)
Mixed, incl. MotA/TolQ/ExbB proton channel, and Dynamin family: tlr0055 (ORF_ID:tlr0055); tll0314 (ORF_ID:tll0314); tll0315 (ORF_ID:tll0315); tll0316 (Biopolymer transport ExbB like protein); tlr0318 (ORF_ID:tlr0318); tlr0319 (ORF_ID:tlr0319); tlr0320 (ORF_ID:tlr0320); tll0948 (ORF_ID:tll0948); tlr0949 (ORF_ID:tlr0949); tll1125 (ORF_ID:tll1125); tll1126 (ORF_ID:tll1126)
MotA/TolQ/ExbB proton channel, and Sodium/solute symporter superfamily: tlr0055 (ORF_ID:tlr0055); tll0316 (Biopolymer transport ExbB like protein); tlr0949 (ORF_ID:tlr0949); tll1125 (ORF_ID:tll1125); tll1126 (ORF_ID:tll1126)
Mixed, incl. Dynamin family, and Glycosyl transferase family 2: tll0314 (ORF_ID:tll0314); tll0315 (ORF_ID:tll0315); tlr0318 (ORF_ID:tlr0318); tlr0319 (ORF_ID:tlr0319); tlr0320 (ORF_ID:tlr0320)
Mixed, incl. Carbohydrate kinase PfkB, and HAD-superfamily hydrolase,subfamily IIIA: tlr1593 (Tlr1593 protein); tlr1773 (ADP-heptose synthase); tlr2133 (ORF_ID:tlr2133); tlr2134 (D-glycero-D-manno-heptose 1,7-bisphosphate phosphatase); tlr2135 (ORF_ID:tlr2135)
Mixed, incl. Hemerythrin-like, and AI-2E family transporter: tll0070 (ORF_ID:tll0070); tll0071 (ORF_ID:tll0071); tll0072 (ORF_ID:tll0072); tlr0074 (ORF_ID:tlr0074); tlr1372 (ORF_ID:tlr1372); tlr1548 (ORF_ID:tlr1548); tlr1549 (ORF_ID:tlr1549); tlr1621 (ORF_ID:tlr1621); tlr1989 (ORF_ID:tlr1989); tlr1990 (ORF_ID:tlr1990); tlr1991 (ORF_ID:tlr1991); tlr1992 (ORF_ID:tlr1992); tlr1993 (ORF_ID:tlr1993); tsr1994 (ORF_ID:tsr1994); trpS (tryptophanyl-tRNA synthetase); tlr1997 (ORF_ID:tlr1997); tll2198 (ORF_ID:tll2198); tlr2199 (ORF_ID:tlr2199); tll2200 (ORF_ID:tll2200)
Mixed, incl. Acyl-CoA N-acyltransferase, and AI-2E family transporter: tll0070 (ORF_ID:tll0070); tll0071 (ORF_ID:tll0071); tll0072 (ORF_ID:tll0072); tlr0074 (ORF_ID:tlr0074); tlr1621 (ORF_ID:tlr1621); tll2198 (ORF_ID:tll2198); tlr2199 (ORF_ID:tlr2199); tll2200 (ORF_ID:tll2200)
Mostly uncharacterized, incl. CbiX, and Protein of unknown function DUF760: tll0200 (ORF_ID:tll0200); tlr0229 (ORF_ID:tlr0229); tlr0230 (ORF_ID:tlr0230); tll0399 (ORF_ID:tll0399); tlr0749 (ORF_ID:tlr0749); tsr0804 (ORF_ID:tsr0804); tll1084 (ORF_ID:tll1084); tlr1446 (ORF_ID:tlr1446); tlr1856 (ORF_ID:tlr1856); tll1897 (ORF_ID:tll1897); tlr1934 (ORF_ID:tlr1934); tll2024 (ORF_ID:tll2024); tlr2073 (ORF_ID:tlr2073); tlr2088 (ORF_ID:tlr2088); tsl2097 (ORF_ID:tsl2097); tll2117 (ORF_ID:tll2117); tsl2213 (ORF_ID:tsl2213); tsl2214 (ORF_ID:tsl2214)
Mostly uncharacterized, incl. CbiX, and Restriction endonuclease type II-like: tll0200 (ORF_ID:tll0200); tlr0229 (ORF_ID:tlr0229); tlr0230 (ORF_ID:tlr0230); tll0399 (ORF_ID:tll0399); tlr0749 (ORF_ID:tlr0749); tll1084 (ORF_ID:tll1084); tlr1856 (ORF_ID:tlr1856); tll1897 (ORF_ID:tll1897); tlr2073 (ORF_ID:tlr2073); tlr2088 (ORF_ID:tlr2088); tsl2097 (ORF_ID:tsl2097); tsl2213 (ORF_ID:tsl2213); tsl2214 (ORF_ID:tsl2214)
Mixed, incl. Host cell, and Domain of unknown function DUF4388: tlr1989 (ORF_ID:tlr1989); tlr1990 (ORF_ID:tlr1990); tlr1991 (ORF_ID:tlr1991); tlr1992 (ORF_ID:tlr1992); tsr1994 (ORF_ID:tsr1994)
Integral component of membrane: tll0200 (ORF_ID:tll0200); tll0399 (ORF_ID:tll0399); tlr1856 (ORF_ID:tlr1856); tlr2073 (ORF_ID:tlr2073); tsl2097 (ORF_ID:tsl2097)
Ribosome: rps21 (30S ribosomal protein S21); rps16 (30S ribosomal protein S16); rpl3 (50S ribosomal protein L3); rpl4 (50S ribosomal protein L4); rpl23 (50S ribosomal protein L23); rpl2 (50S ribosomal protein L2); rps19 (30S ribosomal protein S19); rpl22 (50S ribosomal protein L22); rps3 (30S ribosomal protein S3); rpl16 (50S ribosomal protein L16); rpl29 (50S ribosomal protein L29); rps17 (30S ribosomal protein S17); rpl14 (50S ribosomal protein L14); rpl24 (50S ribosomal protein L24); rpl5 (50S ribosomal protein L5); rps8 (30S ribosomal protein S8); rpl6 (50S ribosomal protein L6); rpl18 (50S ribosomal protein L18); rps5 (30S ribosomal protein S5); rpl15 (50S ribosomal protein L15); secY (Preprotein translocase SecY subunit); tlr0100 (Adenylate kinase); infA (Translation initiation factor IF-1); rpl36 (50S ribosomal protein L36); rps13 (30S ribosomal protein S13); rps11 (30S ribosomal protein S11); rpl17 (50S ribosomal protein L17); rpl13 (50S ribosomal protein L13); rps9 (30S ribosomal protein S9); rpl31 (50S ribosomal protein L31); rps4 (30S ribosomal protein S4); rpl27 (50S ribosomal protein L27); rpl21 (50S ribosomal protein L21); rpl11 (50S ribosomal protein L11); rpl1 (50S ribosomal protein L1); rpl10 (50S ribosomal protein L10); rpl12 (50S ribosomal protein L12); rpl25 (50S ribosomal protein L25); rpl34 (50S ribosomal protein L34); rps20 (30S ribosomal protein S20); rps15 (30S ribosomal protein S15); rps6 (30S ribosomal protein S6); rpl19 (50S ribosomal protein L19); tsf (Elongation factor TS); rps2 (30S ribosomal protein S2); rps12 (30S ribosomal protein S12); rps7 (30S ribosomal protein S7); fus (Translation elongation factor EF-G); tufA (Translation elongation factor EF-Tu); rps10 (30S ribosomal protein S10); rps14 (30S ribosomal protein S14); rpl32 (50S ribosomal protein L32); rps1 (30S ribosomal protein S1); rpl33 (50S ribosomal protein L33); rps18 (30S ribosomal protein S18); rpl20 (50S ribosomal protein L20); rpl35 (50S ribosomal protein L35); fus-2 (Elongation factor EF-G); rpl9 (50S ribosomal protein L9); rpl28 (50S ribosomal protein L28)
Ribosome: rps21 (30S ribosomal protein S21); rps16 (30S ribosomal protein S16); rpl3 (50S ribosomal protein L3); rpl4 (50S ribosomal protein L4); rpl23 (50S ribosomal protein L23); rpl2 (50S ribosomal protein L2); rpl22 (50S ribosomal protein L22); rps3 (30S ribosomal protein S3); rpl16 (50S ribosomal protein L16); rpl29 (50S ribosomal protein L29); rps17 (30S ribosomal protein S17); rpl14 (50S ribosomal protein L14); rpl24 (50S ribosomal protein L24); rpl5 (50S ribosomal protein L5); rps8 (30S ribosomal protein S8); rpl6 (50S ribosomal protein L6); rps5 (30S ribosomal protein S5); rpl15 (50S ribosomal protein L15); rpl36 (50S ribosomal protein L36); rps13 (30S ribosomal protein S13); rps11 (30S ribosomal protein S11); rpl17 (50S ribosomal protein L17); rpl13 (50S ribosomal protein L13); rps9 (30S ribosomal protein S9); rpl31 (50S ribosomal protein L31); rps4 (30S ribosomal protein S4); rpl27 (50S ribosomal protein L27); rpl21 (50S ribosomal protein L21); rpl11 (50S ribosomal protein L11); rpl1 (50S ribosomal protein L1); rpl10 (50S ribosomal protein L10); rpl12 (50S ribosomal protein L12); rpl25 (50S ribosomal protein L25); rpl34 (50S ribosomal protein L34); rps20 (30S ribosomal protein S20); rps15 (30S ribosomal protein S15); rps6 (30S ribosomal protein S6); rpl19 (50S ribosomal protein L19); tsf (Elongation factor TS); rps2 (30S ribosomal protein S2); rps12 (30S ribosomal protein S12); rps7 (30S ribosomal protein S7); fus (Translation elongation factor EF-G); tufA (Translation elongation factor EF-Tu); rps10 (30S ribosomal protein S10); rps14 (30S ribosomal protein S14); rpl32 (50S ribosomal protein L32); rps1 (30S ribosomal protein S1); rpl33 (50S ribosomal protein L33); rps18 (30S ribosomal protein S18); rpl20 (50S ribosomal protein L20); rpl35 (50S ribosomal protein L35); rpl9 (50S ribosomal protein L9); rpl28 (50S ribosomal protein L28)
Ribosome: rps21 (30S ribosomal protein S21); rps16 (30S ribosomal protein S16); rpl3 (50S ribosomal protein L3); rpl4 (50S ribosomal protein L4); rpl23 (50S ribosomal protein L23); rpl2 (50S ribosomal protein L2); rpl22 (50S ribosomal protein L22); rps3 (30S ribosomal protein S3); rpl16 (50S ribosomal protein L16); rpl29 (50S ribosomal protein L29); rps17 (30S ribosomal protein S17); rpl14 (50S ribosomal protein L14); rpl24 (50S ribosomal protein L24); rpl5 (50S ribosomal protein L5); rps8 (30S ribosomal protein S8); rpl6 (50S ribosomal protein L6); rps5 (30S ribosomal protein S5); rpl15 (50S ribosomal protein L15); rpl36 (50S ribosomal protein L36); rps13 (30S ribosomal protein S13); rps11 (30S ribosomal protein S11); rpl17 (50S ribosomal protein L17); rpl13 (50S ribosomal protein L13); rps9 (30S ribosomal protein S9); rpl31 (50S ribosomal protein L31); rps4 (30S ribosomal protein S4); rpl27 (50S ribosomal protein L27); rpl21 (50S ribosomal protein L21); rpl11 (50S ribosomal protein L11); rpl1 (50S ribosomal protein L1); rpl10 (50S ribosomal protein L10); rpl12 (50S ribosomal protein L12); rpl25 (50S ribosomal protein L25); rpl34 (50S ribosomal protein L34); rps20 (30S ribosomal protein S20); rps15 (30S ribosomal protein S15); rps6 (30S ribosomal protein S6); rpl19 (50S ribosomal protein L19); rps2 (30S ribosomal protein S2); rps12 (30S ribosomal protein S12); rps10 (30S ribosomal protein S10); rps14 (30S ribosomal protein S14); rpl32 (50S ribosomal protein L32); rpl33 (50S ribosomal protein L33); rps18 (30S ribosomal protein S18); rpl20 (50S ribosomal protein L20); rpl35 (50S ribosomal protein L35); rpl9 (50S ribosomal protein L9); rpl28 (50S ribosomal protein L28)
Ribosome: rpl3 (50S ribosomal protein L3); rpl4 (50S ribosomal protein L4); rpl23 (50S ribosomal protein L23); rpl2 (50S ribosomal protein L2); rpl22 (50S ribosomal protein L22); rps3 (30S ribosomal protein S3); rpl16 (50S ribosomal protein L16); rpl29 (50S ribosomal protein L29); rps17 (30S ribosomal protein S17); rpl14 (50S ribosomal protein L14); rpl24 (50S ribosomal protein L24); rpl5 (50S ribosomal protein L5); rps8 (30S ribosomal protein S8); rpl6 (50S ribosomal protein L6); rps5 (30S ribosomal protein S5); rpl15 (50S ribosomal protein L15); rpl36 (50S ribosomal protein L36); rps13 (30S ribosomal protein S13); rps11 (30S ribosomal protein S11); rpl17 (50S ribosomal protein L17); rpl13 (50S ribosomal protein L13); rps9 (30S ribosomal protein S9); rps4 (30S ribosomal protein S4); rpl27 (50S ribosomal protein L27); rpl21 (50S ribosomal protein L21); rpl11 (50S ribosomal protein L11); rpl1 (50S ribosomal protein L1); rpl10 (50S ribosomal protein L10); rpl12 (50S ribosomal protein L12); rps15 (30S ribosomal protein S15); rps6 (30S ribosomal protein S6); rpl19 (50S ribosomal protein L19); rps2 (30S ribosomal protein S2); rps12 (30S ribosomal protein S12); rps10 (30S ribosomal protein S10); rps14 (30S ribosomal protein S14); rpl33 (50S ribosomal protein L33); rps18 (30S ribosomal protein S18); rpl20 (50S ribosomal protein L20); rpl35 (50S ribosomal protein L35); rpl9 (50S ribosomal protein L9)
Ribosome: rpl3 (50S ribosomal protein L3); rpl4 (50S ribosomal protein L4); rpl23 (50S ribosomal protein L23); rpl2 (50S ribosomal protein L2); rpl22 (50S ribosomal protein L22); rps3 (30S ribosomal protein S3); rpl16 (50S ribosomal protein L16); rpl29 (50S ribosomal protein L29); rps17 (30S ribosomal protein S17); rpl14 (50S ribosomal protein L14); rpl24 (50S ribosomal protein L24); rpl5 (50S ribosomal protein L5); rps8 (30S ribosomal protein S8); rpl6 (50S ribosomal protein L6); rps5 (30S ribosomal protein S5); rpl15 (50S ribosomal protein L15); rpl36 (50S ribosomal protein L36); rps13 (30S ribosomal protein S13); rps11 (30S ribosomal protein S11); rpl17 (50S ribosomal protein L17); rpl13 (50S ribosomal protein L13); rps9 (30S ribosomal protein S9); rps4 (30S ribosomal protein S4); rpl11 (50S ribosomal protein L11); rpl1 (50S ribosomal protein L1); rpl10 (50S ribosomal protein L10); rpl12 (50S ribosomal protein L12); rps15 (30S ribosomal protein S15); rps6 (30S ribosomal protein S6); rps2 (30S ribosomal protein S2); rps12 (30S ribosomal protein S12); rps10 (30S ribosomal protein S10); rps14 (30S ribosomal protein S14)
rRNA-binding: rpl3 (50S ribosomal protein L3); rpl23 (50S ribosomal protein L23); rpl2 (50S ribosomal protein L2); rpl22 (50S ribosomal protein L22); rpl16 (50S ribosomal protein L16); rpl29 (50S ribosomal protein L29); rpl14 (50S ribosomal protein L14); rpl24 (50S ribosomal protein L24); rpl5 (50S ribosomal protein L5); rpl6 (50S ribosomal protein L6); rpl15 (50S ribosomal protein L15); rpl13 (50S ribosomal protein L13); rpl11 (50S ribosomal protein L11); rpl1 (50S ribosomal protein L1); rpl10 (50S ribosomal protein L10); rpl12 (50S ribosomal protein L12)
Mixed, incl. Large ribosomal subunit, and KOW (Kyprides, Ouzounis, Woese) motif.: rpl22 (50S ribosomal protein L22); rpl16 (50S ribosomal protein L16); rpl29 (50S ribosomal protein L29); rpl14 (50S ribosomal protein L14); rpl24 (50S ribosomal protein L24); rpl6 (50S ribosomal protein L6)
Mixed, incl. Large ribosomal subunit, and Large ribosomal subunit rRNA binding: rpl3 (50S ribosomal protein L3); rpl2 (50S ribosomal protein L2); rpl5 (50S ribosomal protein L5); rpl13 (50S ribosomal protein L13); rpl11 (50S ribosomal protein L11); rpl1 (50S ribosomal protein L1); rpl12 (50S ribosomal protein L12)
Small ribosomal subunit, and rRNA-binding: rpl4 (50S ribosomal protein L4); rps3 (30S ribosomal protein S3); rps17 (30S ribosomal protein S17); rps8 (30S ribosomal protein S8); rps5 (30S ribosomal protein S5); rps11 (30S ribosomal protein S11); rps4 (30S ribosomal protein S4); rps15 (30S ribosomal protein S15); rps2 (30S ribosomal protein S2); rps12 (30S ribosomal protein S12); rps14 (30S ribosomal protein S14)
Mixed, incl. Zinc-binding ribosomal protein, and Translation protein SH3-like domain superfamily: rpl27 (50S ribosomal protein L27); rpl21 (50S ribosomal protein L21); rpl19 (50S ribosomal protein L19); rpl33 (50S ribosomal protein L33); rps18 (30S ribosomal protein S18); rpl9 (50S ribosomal protein L9)
Mixed, incl. L28p-like, and Zinc-binding ribosomal protein: rps21 (30S ribosomal protein S21); rps16 (30S ribosomal protein S16); rpl31 (50S ribosomal protein L31); rps20 (30S ribosomal protein S20); rpl32 (50S ribosomal protein L32); rpl28 (50S ribosomal protein L28)
Mixed, incl. AMP salvage, and Initiation factor: rps19 (30S ribosomal protein S19); rpl18 (50S ribosomal protein L18); secY (Preprotein translocase SecY subunit); tlr0100 (Adenylate kinase); infA (Translation initiation factor IF-1)
ATP synthesis: atpC (H+-transporting ATP synthase gamma chain); atpI (H+-transporting ATP synthase chain a); atpH (ATP synthase subunit c); atpA (H+-transporting ATP synthase alpha chain); atpB (ATP synthase beta subunit); atpE (ATP synthase epsilon subunit)
RNA polymerase, and RNA polymerase sigma factor 70, region 4 type 2: rpoA (RNA polymerase alpha subunit); sigH (Group3 RNA polymerase sigma factor); rpoC2 (RNA polymerase beta prime subunit); rpoC1 (RNA polymerase gamma-subunit); rpoB (RNA polymerase beta subunit); sigF (Group 3 RNA polymerase sigma factor); tll0952 (Transcription-repair coupling factor); tlr1240 (ORF_ID:tlr1240); tll1480 (Type III restriction-modification enzyme helicase subunit); tlr1674 (ORF_ID:tlr1674); ycf61 (DNA-directed RNA polymerase subunit omega)
RNA polymerase: rpoA (RNA polymerase alpha subunit); rpoC2 (RNA polymerase beta prime subunit); rpoC1 (RNA polymerase gamma-subunit); rpoB (RNA polymerase beta subunit); ycf61 (DNA-directed RNA polymerase subunit omega)
Mixed, incl. Protein of unknown function DUF760, and DNA-binding transcription factor activity: tsr0804 (ORF_ID:tsr0804); tlr1446 (ORF_ID:tlr1446); tlr1934 (ORF_ID:tlr1934); tll2024 (ORF_ID:tll2024); tll2117 (ORF_ID:tll2117)
Bacterial secretion system: secF (Protein-export membrane protein); secD (Protein-export membrane protein); secE (Preprotein translocase SecE subunit); tll0600 (Membrane protein insertase YidC); ftsY (Cell division protein); tlr0953 (Sec-independent protein translocase protein TatC); secG (Protein-export membrane protein SecG); tsl1385 (Sec-independent protein translocase protein TatA); secA (Preprotein translocase subunit); ffh (Signal recognition particle protein); tlr2047 (Large-conductive mechanosensitive channel)
Bacterial secretion system: secE (Preprotein translocase SecE subunit); tll0600 (Membrane protein insertase YidC); ftsY (Cell division protein); secG (Protein-export membrane protein SecG); secA (Preprotein translocase subunit); ffh (Signal recognition particle protein)
Aminoacyl-tRNA biosynthesis, and tRNA pseudouridine synthesis: tyrS (Tyrosyl tRNA synthetase); tlr0107 (tRNA-pseudouridine synthase I); sun (RNA-binding protein); lysS (lysyl-tRNA synthetase); gltX (glutamyl-tRNA synthetase); tll0519 (ORF_ID:tll0519); rne (Ribonuclease E); tlr0659 (Dimethyladenosine transferase); pheT (phenylalanyl-tRNA synthetase); pheS (phenylalanyl-tRNA synthetase alpha chain); metS (methionyl-tRNA synthetase); proS (proline-tRNA ligase); argS (arginyl-tRNA-synthetase); tll1003 (glutamyl-tRNA(Gln) amidotransferase subunit A); glyQ (glycyl-tRNA synthetase alpha chain); aspS (aspartyl-tRNA synthetase); tatD (D-aminoacyl-tRNA deacylase); valS (valyl-tRNA synthetase); tsl1524 (glutamyl-tRNA(Gln) amidotransferase subunit C); serS (seryl-tRNA synthetase); ribF (Riboflavin biosynthesis protein); tlr1606 (tRNA pseudouridine synthase B); tll1629 (Ribosome binding factor A); cysS (cysteinyl-tRNA synthetase); fmt (methionyl-tRNA formyltransferase); hisS (histidyl-tRNA synthetase); leuS (leucyl-tRNA synthetase); alaS (alanyl-tRNA synthetase); glyS (glycyl-tRNA synthetase beta chain); tll2193 (Polyribonucleotide nucleotidyltransferase); ileS (isoleucyl-tRNA synthetase); tlr2394 (Glu-tRNA(Gln) amidotransferase subunit B); asnS (asparaginyl-tRNA synthetase)
Aminoacyl-tRNA biosynthesis: tyrS (Tyrosyl tRNA synthetase); lysS (lysyl-tRNA synthetase); gltX (glutamyl-tRNA synthetase); pheT (phenylalanyl-tRNA synthetase); pheS (phenylalanyl-tRNA synthetase alpha chain); metS (methionyl-tRNA synthetase); proS (proline-tRNA ligase); argS (arginyl-tRNA-synthetase); tll1003 (glutamyl-tRNA(Gln) amidotransferase subunit A); glyQ (glycyl-tRNA synthetase alpha chain); aspS (aspartyl-tRNA synthetase); valS (valyl-tRNA synthetase); tsl1524 (glutamyl-tRNA(Gln) amidotransferase subunit C); serS (seryl-tRNA synthetase); cysS (cysteinyl-tRNA synthetase); hisS (histidyl-tRNA synthetase); leuS (leucyl-tRNA synthetase); alaS (alanyl-tRNA synthetase); glyS (glycyl-tRNA synthetase beta chain); ileS (isoleucyl-tRNA synthetase); tlr2394 (Glu-tRNA(Gln) amidotransferase subunit B); asnS (asparaginyl-tRNA synthetase)
